AGORA2 Eisenbergiella tayi ERR1022439: Pyrimidine catabolism
Organism: Eisenbergiella tayi ERR1022439
13 reactions and 14 genes.

1. Cytosine Deaminase, EC 3.5.4.1
   cytosine + H2O + H+ => Ammonium + uracil  (cytosol)
   Genes: ERR1022439.contigs.RAST.CDS.5868 or ERR1022439.contigs.RAST.CDS.5869

2. Pyrimidine-Nucleoside Phosphorylase (Uracil), EC 2.4.2.2, 2.4.2.3
   phosphate + Uridine <=> alpha-D-Ribose 1-phosphate + uracil  (cytosol)
   Genes: ERR1022439.contigs.RAST.CDS.6212 or ERR1022439.contigs.RAST.CDS.4544 or ERR1022439.contigs.RAST.CDS.2214

3. DCMP Deaminase, EC 3.5.4.12
   dCMP + H2O + H+ <=> dUMP + Ammonium  (cytosol)
   Genes: ERR1022439.contigs.RAST.CDS.1699

4. 5-Nucleotidase (dUMP), EC 3.1.3.5, 3.1.3.89
   dUMP + H2O => Deoxyuridine + phosphate  (cytosol)
   Genes: (ERR1022439.contigs.RAST.CDS.2190 or ERR1022439.contigs.RAST.CDS.3176) or ERR1022439.contigs.RAST.CDS.4660

5. DUTP Diphosphatase, EC 3.6.1.-, 3.6.1.23, 3.6.1.9
   dUTP + H2O => dUMP + H+ + Diphosphate  (cytosol)
   Genes: ERR1022439.contigs.RAST.CDS.4144 or ERR1022439.contigs.RAST.CDS.6269

6. 5-Methylcytosine aminohydrolase, EC 3.5.4.1
   5-Methylcytosine + H2O + H+ => Ammonium + Thymine  (cytosol)
   Genes: ERR1022439.contigs.RAST.CDS.5868 or ERR1022439.contigs.RAST.CDS.5869

7. 5-Nucleotidase (dCMP), EC 3.1.3.5, 3.1.3.89
   dCMP + H2O => Deoxycytidine + phosphate  (cytosol)
   Genes: ERR1022439.contigs.RAST.CDS.3176 or ERR1022439.contigs.RAST.CDS.2190

8. Deoxycytidine Deaminase, EC 3.5.4.5
   Deoxycytidine + H2O + H+ => Deoxyuridine + Ammonium  (cytosol)
   Genes: ERR1022439.contigs.RAST.CDS.4161 or ERR1022439.contigs.RAST.CDS.5216

9. 5-Nucleotidase (CMP), EC 3.1.3.5, 3.1.3.91
   CMP + H2O => Cytidine + phosphate  (cytosol)
   Genes: ERR1022439.contigs.RAST.CDS.3176 or ERR1022439.contigs.RAST.CDS.2190

10. Cytidine Deaminase, EC 3.5.4.5
   Cytidine + H2O + H+ => Ammonium + Uridine  (cytosol)
   Genes: ERR1022439.contigs.RAST.CDS.4161 or ERR1022439.contigs.RAST.CDS.5216

11. 5-Nucleotidase (dTMP), EC 3.1.3.35, 3.1.3.5, 3.1.3.89
   dTMP + H2O => phosphate + Thymidine  (cytosol)
   Genes: ERR1022439.contigs.RAST.CDS.2190 or ERR1022439.contigs.RAST.CDS.3176

12. P1,P4-Bis(5-nucleosyl)-tetraphosphate nucleotidohydrolase, EC 3.6.1.17
   H2O + P1,P4-Bis(5-uridyl) tetraphosphate; UppppU <=> 2 H+ + UMP + UTP  (cytosol)
   Genes: ERR1022439.contigs.RAST.CDS.334

13. 5-Nucleotidase (UMP), EC 3.1.3.5
   H2O + UMP => phosphate + Uridine  (cytosol)
   Genes: ERR1022439.contigs.RAST.CDS.2190 or ERR1022439.contigs.RAST.CDS.3176

Genes: ERR1022439.contigs.RAST.CDS.5868, ERR1022439.contigs.RAST.CDS.5869, ERR1022439.contigs.RAST.CDS.4161, ERR1022439.contigs.RAST.CDS.5216, ERR1022439.contigs.RAST.CDS.1699, ERR1022439.contigs.RAST.CDS.4144, ERR1022439.contigs.RAST.CDS.6269, ERR1022439.contigs.RAST.CDS.2190, ERR1022439.contigs.RAST.CDS.3176, ERR1022439.contigs.RAST.CDS.4660, ERR1022439.contigs.RAST.CDS.6212, ERR1022439.contigs.RAST.CDS.4544, ERR1022439.contigs.RAST.CDS.2214, ERR1022439.contigs.RAST.CDS.334